Organism: Frigidibacter mobilis. Proteins placed by automatic annotation (unreviewed entries).

Sub-pathway: heme O from protoheme
Step 1 of 1: heme o synthase (EC 2.5.1.141). Genes: ctaB (AKL17_3519, A0A165ST05)
  heme b + (2E,6E)-farnesyl diphosphate + H2O = Fe(II)-heme o + diphosphate [RHEA:28070]

Pathway: heme O biosynthesis (porphyrin-containing compound metabolism) in Frigidibacter mobilis.
